A KEGG organism pathway
Organism: Pseudomonas putida DOT-T1E (Prokaryotes > Bacteria > other Gammaproteobacteria > Pseudomonas)
Genes are placed on KEGG's reference pathway by orthology. The organism may not use every step.

Reactions
* Homogentisate => 4-Maleylacetoacetate. Homogentisate + Oxygen <=> 4-Maleylacetoacetate (R02519, EC 1.13.11.5). Catalysed by homogentisate 1,2-dioxygenase: T1E_1557.
* 4-Fumarylacetoacetate => Fumarate + Acetoacetate. Acetoacetate + Fumarate <=> 4-Fumarylacetoacetate + H2O (R01364, EC 3.7.1.2). Catalysed by fumarylacetoacetase: fah (T1E_1558).
* Acrylamide => Acrylic acid. Acrylic acid + Ammonia <=> Acrylamide + H2O (R05551, EC 3.5.1.4). Catalysed by amidase: T1E_5680, T1E_3819.
* Styrene-cis-2,3-dihydrodiol => 3-Vinylcatechol. Styrene-cis-2,3-dihydrodiol + NAD+ <=> 3-Vinylcatechol + NADH + H+ (R05354, EC 1.3.1.19). Catalysed by cis-1,2-dihydrobenzene-1,2-diol/chlorobenzene dihydrodiol dehydrogenase: tobD (T1E_4270).
* Phenylacetaldehyde => Phenylacetic acid. Phenylacetaldehyde + NAD+ + H2O <=> Phenylacetic acid + NADH + H+ (R02536, EC 1.2.1.39). Catalysed by phenylacetaldehyde dehydrogenase: dhaS (T1E_1616).
* 2-Phenylacetamide => Phenylacetic acid. 2-Phenylacetamide + H2O <=> Phenylacetic acid + Ammonia (R02540, EC 3.5.1.4). Catalysed by amidase: T1E_5680, T1E_3819.

Name of this pathway: Styrene degradation - Pseudomonas putida DOT-T1E
KEGG pathway ppx00643
Class: Metabolism > Xenobiotics biodegradation and metabolism
